Protein pupylation in Micromonospora craterilacus

Class: Protein modification. Proteins placed by automatic annotation (unreviewed entries).

Other members. Genes: pafA (C1I95_29175, A0A2W2DVW7)
